L-histidine biosynthesis in Ascochyta rabiei

Class: Amino-acid biosynthesis. Proteins placed by automatic annotation (unreviewed entries).

Sub-pathway: L-histidine from 5-phospho-alpha-D-ribose 1-diphosphate
Step 1 of 9: ATP phosphoribosyltransferase (EC 2.4.2.17). Genes: ST47_g5663 (A0A163DI38)
  1-(5-phospho-beta-D-ribosyl)-ATP + diphosphate = 5-phospho-alpha-D-ribose 1-diphosphate + ATP [RHEA:18473]
Step 3 of 9: phosphoribosyl-AMP cyclohydrolase (EC 3.5.4.19); phosphoribosyl-ATP diphosphatase (EC 3.6.1.31); histidinol dehydrogenase (EC 1.1.1.23). Genes: ST47_g9791 (A0A162WI94)
  1-(5-phospho-beta-D-ribosyl)-5'-AMP + H2O = 1-(5-phospho-beta-D-ribosyl)-5-[(5-phospho-beta-D-ribosylamino)methylideneamino]imidazole-4-carboxamide [RHEA:20049]
  1-(5-phospho-beta-D-ribosyl)-ATP + H2O = 1-(5-phospho-beta-D-ribosyl)-5'-AMP + diphosphate + H(+) [RHEA:22828]
  L-histidinol + 2 NAD(+) + H2O = L-histidine + 2 NADH + 3 H(+) [RHEA:20641]
Step 4 of 9: 1-(5-phosphoribosyl)-5-[(5-phosphoribosylamino)methylideneamino]imidazole-4-carboxamide isomerase (EC 5.3.1.16). Genes: ST47_g5158 (A0A163EGZ1)
  1-(5-phospho-beta-D-ribosyl)-5-[(5-phospho-beta-D-ribosylamino)methylideneamino]imidazole-4-carboxamide = 5-[(5-phospho-1-deoxy-D-ribulos-1-ylimino)methylamino]-1-(5-phospho-beta-D-ribosyl)imidazole-4-carboxamide [RHEA:15469]
Step 5 of 9: imidazole glycerol-phosphate synthase (EC 4.3.2.10); glutaminase (EC 3.5.1.2). Genes: ST47_g2060 (A0A163K6M2)
  5-[(5-phospho-1-deoxy-D-ribulos-1-ylimino)methylamino]-1-(5-phospho-beta-D-ribosyl)imidazole-4-carboxamide + L-glutamine = D-erythro-1-(imidazol-4-yl)glycerol 3-phosphate + 5-amino-1-(5-phospho-beta-D-ribosyl)imidazole-4-carboxamide + L-glutamate + H(+) [RHEA:24793]
  L-glutamine + H2O = L-glutamate + NH4(+) [RHEA:15889]
Step 6 of 9: imidazoleglycerol-phosphate dehydratase (EC 4.2.1.19). Genes: ST47_g9532 (A0A162X147)
  D-erythro-1-(imidazol-4-yl)glycerol 3-phosphate = 3-(imidazol-4-yl)-2-oxopropyl phosphate + H2O [RHEA:11040]
Step 8 of 9: histidinol-phosphatase (EC 3.1.3.15). Genes: ST47_g8308 (A0A162ZDB6)
  L-histidinol phosphate + H2O = L-histidinol + phosphate [RHEA:14465]
